(S)-allantoin degradation in Akanthomyces lecanii RCEF 1005

Class: Nitrogen metabolism. Proteins placed by automatic annotation (unreviewed entries).

Sub-pathway: allantoate from (S)-allantoin
Step 1 of 1: allantoinase (EC 3.5.2.5). Genes: LEL_09338 (A0A168BZI6)
  (S)-allantoin + H2O = allantoate + H(+) [RHEA:17029]
